DTTP biosynthesis in Cognatiyoonia koreensis

Class: Pyrimidine metabolism. Proteins placed by automatic annotation (unreviewed entries).

Member: thymidylate synthase (EC 2.1.1.45). Genes: thyA (SAMN04488515_1739, A0A1I0Q8P6)
  dUMP + (6R)-5,10-methylene-5,6,7,8-tetrahydrofolate = 7,8-dihydrofolate + dTMP [RHEA:12104]
